Organism: Actinomadura citrea. Proteins placed by automatic annotation (unreviewed entries).

Sub-pathway: malonate and urea from uracil
Step 2 of 3: barbiturase (EC 3.5.2.1). Genes: BJ999_002970 (A0A7Y9GA01)
  barbiturate + H2O = 3-oxo-3-ureidopropanoate [RHEA:18653]

Pathway: uracil degradation via oxidative pathway (pyrimidine metabolism) in Actinomadura citrea.
